One subsystem of EMBL GEMs Bacteroides paurosaccharolyticus JCM 15092, a genome-scale metabolic model of Bacteroides paurosaccharolyticus JCM 15092: 23 reactions and 11 genes.
The model file names no subsystems; reactions are grouped by the subsystem or pathway that their identifiers have in BiGG, VMH, KEGG or MetaCyc, so a group may be only a fragment of its pathway.

- D-Alanyl-D-alanine + H2O → 2 D-Alanine in the periplasm. D alanine D alanine dipeptidase (EC 3.4.13.22), no gene assigned.
- L-alanine-L-glutamate + H2O → L-Alanine + L-Glutamate in the cytosol. L-alanyl-gamma-L-glutamate peptidase (EC 3.4.13.18), encoded by WP_024994614.1.
- H2O + Two disacharide linked murein units, pentapeptide crosslinked tetrapeptide (A2pm->D-ala) (middle of chain) → Two linked disacharide pentapeptide and tetrapeptide murein units (uncrosslinked, middle of chain) in the periplasm. Murein D,D-endopeptidase (murein5px4p) (periplasm), encoded by WP_024992898.1.
- H2O + Three disacharide linked murein units (tetrapeptide crosslinked tetrapeptide (A2pm->D-ala) & tetrapeptide corsslinked tetrapeptide (A2pm->D-ala)) (middle of chain) → Three disacharide linked murein units (tetrapeptide crosslinked tetrapeptide (A2pm->D-ala), one uncrosslinked tetrapaptide) (middle of chain) in the periplasm. Murein D,D-endopeptidase (murein4px4px4p) (periplasm), encoded by WP_024992898.1.
- Three disacharide linked murein units (tetrapeptide crosslinked tetrapeptide (A2pm->D-ala), one uncrosslinked tetrapaptide) (middle of chain) → N-Acetyl-D-glucosamine(anhydrous)N-Acetylmuramyl-tetrapeptide + Two disacharide linked murein units, tetrapeptide corsslinked tetrapeptide (A2pm->D-ala) (middle of chain) in the periplasm. Murein lytic transglycosylase (murein4px4p4p) (periplasm), encoded by WP_024994070.1 or WP_024994341.1.
- N-Acetyl-D-glucosamine(anhydrous)N-Acetylmuramyl-tetrapeptide + H2O → L-alanine-D-glutamate-meso-2,6-diaminoheptanedioate-D-alanine + N-Acetyl-D-glucosamine(anhydrous)N-Acetylmuramic acid in the periplasm. N-Acetyl-D-glucosamine(anhydrous)N-Acetylmuramyl-tetrapeptide amidase (periplasm), encoded by WP_024993662.1.
- N-Acetyl-D-glucosamine(anhydrous)N-Acetylmuramic acid [periplasm] + H+ [periplasm] → N-Acetyl-D-glucosamine(anhydrous)N-Acetylmuramic acid [cytosol] + H+ [cytosol]. GlcNAc-anhMurNAc transport in via proton symport (periplasm), encoded by WP_024993895.1.
- N-Acetyl-D-glucosamine(anhydrous)N-Acetylmuramic acid + H2O → N-Acetyl-D-glucosamine + 1,6-anhydrous-N-Acetylmuramate in the cytosol. N-Acetyl-D-glucosamine(anhydrous)N-Acetylmuramyl beta -1,4-N-acetylglucosaminidase, no gene assigned.
- N-Acetyl-D-glucosamine + ATP → N-Acetyl-D-glucosamine 6-phosphate + ADP + H+ in the cytosol. N-acetylglucosamine kinase (EC 2.7.1.59), no gene assigned.
- 1,6-anhydrous-N-Acetylmuramate + ATP + H2O → N-acetylmuramate 6-phosphate + ADP + H+ in the cytosol. 1,6-anhydrous-N-Acetylmuramate kinase, no gene assigned.
- N-Acetyl-D-glucosamine(anhydrous)N-Acetylmuramyl-tetrapeptide [periplasm] + H+ [periplasm] → N-Acetyl-D-glucosamine(anhydrous)N-Acetylmuramyl-tetrapeptide [cytosol] + H+ [cytosol]. GlcNAc-anhMurNAc tetrapeptide transport in via proton symport (periplasm), encoded by WP_024993895.1.
- N-Acetyl-D-glucosamine(anhydrous)N-Acetylmuramyl-tetrapeptide + H2O → L-alanine-D-glutamate-meso-2,6-diaminoheptanedioate-D-alanine + N-Acetyl-D-glucosamine(anhydrous)N-Acetylmuramic acid in the cytosol. N-Acetyl-D-glucosamine(anhydrous)N-Acetylmuramyl-tetrapeptide amidase, encoded by WP_024993662.1.
- L-alanine-D-glutamate-meso-2,6-diaminoheptanedioate-D-alanine + H2O → L-alanine-D-glutamate-meso-2,6-diaminoheptanedioate + D-Alanine in the cytosol. Tetrapeptide L,D-carboxypeptidase, no gene assigned.
- L-alanine-D-glutamate-meso-2,6-diaminoheptanedioate + ATP + UDP-N-acetylmuramate → ADP + H+ + Phosphate + UDP-N-acetylmuramoyl-L-alanyl-D-gamma-glutamyl-meso-2,6-diaminopimelate in the cytosol. UDP-N-acetylmuramate:L-alanyl-gamma-D-glutamyl-meso-diaminopimelate ligase, no gene assigned.
- H2O + Two disacharide linked murein units, tetrapeptide corsslinked tetrapeptide (A2pm->D-ala) (middle of chain) → Two linked disacharide tetrapeptide murein units (uncrosslinked, middle of chain) in the periplasm. Murein D,D-endopeptidase (murein4px4p) (periplasm), encoded by WP_024992898.1.
- Two linked disacharide tetrapeptide murein units (uncrosslinked, middle of chain) → 2 N-Acetyl-D-glucosamine(anhydrous)N-Acetylmuramyl-tetrapeptide in the periplasm. Murein lytic transglycosylase (murein4p4p) (periplasm), encoded by WP_024994070.1 or WP_024994341.1.
- H2O + Two disacharide linked murein units, tripeptide crosslinked tripeptide (A2pm->A2pm) (middle of chain) → Two linked disacharide tripeptide murein units (uncrosslinked, middle of chain) in the periplasm. Murein L,D-endopeptidase (murein3px3p) (periplasm), encoded by WP_024993044.1 or WP_024993980.1 or WP_024994460.1 or WP_024994721.1 or WP_024995079.1.
- Two linked disacharide tripeptide murein units (uncrosslinked, middle of chain) → 2 N-Acetyl-D-glucosamine(anhydrous)N-Acetylmuramyl-tripeptide in the periplasm. Murein lytic transglycosylase (murein3p3p) (periplasm), encoded by WP_024994070.1 or WP_024994341.1.
- N-Acetyl-D-glucosamine(anhydrous)N-Acetylmuramyl-tripeptide + H2O → L-alanine-D-glutamate-meso-2,6-diaminoheptanedioate + N-Acetyl-D-glucosamine(anhydrous)N-Acetylmuramic acid in the periplasm. N-Acetyl-D-glucosamine(anhydrous)N-Acetylmuramyl-tripeptide amidase (periplasm), encoded by WP_024993662.1.
- N-Acetyl-D-glucosamine(anhydrous)N-Acetylmuramyl-tripeptide [periplasm] + H+ [periplasm] → N-Acetyl-D-glucosamine(anhydrous)N-Acetylmuramyl-tripeptide [cytosol] + H+ [cytosol]. GlcNAc-anhMurNAc tripeptide transport in via proton symport (periplasm), encoded by WP_024993895.1.
- N-Acetyl-D-glucosamine(anhydrous)N-Acetylmuramyl-tripeptide + H2O → L-alanine-D-glutamate-meso-2,6-diaminoheptanedioate + N-Acetyl-D-glucosamine(anhydrous)N-Acetylmuramic acid in the cytosol. N-Acetyl-D-glucosamine(anhydrous)N-Acetylmuramyl-tripeptide amidase, encoded by WP_024993662.1.
- H2O + Two disacharide linked murein units, pentapeptide corsslinked tripeptide (A2pm->A2pm) (middle of chain) → Two linked disacharide pentapeptide and tripeptide murein units (uncrosslinked, middle of chain) in the periplasm. Murein L,D-endopeptidase (murein5px3p) (periplasm), encoded by WP_024993044.1 or WP_024993980.1 or WP_024994460.1 or WP_024994721.1 or WP_024995079.1.
- Two linked disacharide tetrapeptide and tripeptide murein units (uncrosslinked, middle of chain) → N-Acetyl-D-glucosamine(anhydrous)N-Acetylmuramyl-tripeptide + N-Acetyl-D-glucosamine(anhydrous)N-Acetylmuramyl-tetrapeptide in the periplasm. Murein lytic transglycosylase (murein4p3p) (periplasm), encoded by WP_024994070.1 or WP_024994341.1.

Subsystem: Murein Recycling